Organism: Secale cereale
Source: MapMan bin assignment (PLAZA 5.0)

Genes assigned to this bin (8):
GWHGASIY006142 GWHGASIY006488 GWHGASIY007529 GWHGASIY008180 GWHGASIY019469 GWHGASIY032578 GWHGASIY032579 GWHGASIY032722

MapMan bin: Lipid metabolism > fatty acid biosynthesis > fatty acid desaturation > delta-12/delta-15 fatty acid desaturase (FAD2/3/6-8)
Identifier: 5.1.7.3
Parent bin: Lipid metabolism > fatty acid biosynthesis > fatty acid desaturation
